Pathway: Viral life cycle - HIV-1 - Vibrio alginolyticus
KEGG pathway vag03250
Organism: Vibrio alginolyticus (Prokaryotes > Bacteria > other Gammaproteobacteria > Vibrio)
The steps and any description are KEGG's general ones. This genome's genes are matched to them by orthology.
Class: Genetic Information Processing > Information processing in viruses

## Genes
- N646_1472: peptidyl-prolyl cis-trans isomerase A [K03767; EC 5.2.1.8]
